One subsystem of AGORA2 Alkalibaculum bacchi DSM 22112 Ga0244545 101, a genome-scale metabolic model of Alkalibaculum bacchi DSM 22112 Ga0244545 101, version 2.01: 6 reactions and 3 genes.

- Maltose + maltotriose -> D-glucose + Maltotetraose in the cytosol. Amylomaltase (maltotriose) (EC 2.4.1.25), encoded by DES36_RS07600.
- Maltose + Maltotetraose -> D-glucose + maltopentaose in the cytosol. Amylomaltase (maltotetraose) (EC 2.4.1.25), encoded by DES36_RS07600.
- Maltose + maltopentaose -> D-glucose + Maltohexaose in the cytosol. Amylomaltase (maltopentaose) (EC 2.4.1.25), encoded by DES36_RS07600.
- Maltose + Maltohexaose -> D-glucose + maltoheptaose in the cytosol. Amylomaltase (maltohexaose) (EC 2.4.1.25), encoded by DES36_RS07600.
- ADP alpha-D-glucoside(2-) -> ADP + Glycogen + H+ in the cytosol. glycogen synthase (ADPGlc) (EC 2.4.1.21), encoded by DES36_RS01340.
- Glycogen + phosphate -> D-Glucose 1-phosphate in the cytosol. glycogen phosphorylase, encoded by DES36_RS01335.

Subsystem: Starch and sucrose metabolism